Proline biosynthesis in Sedimenticola thiotaurini SIP-G1

Genome GCF_001007875.1 (Gammaproteobacteria); 3 of 4 orthologous groups present.

- ProB, Glutamate 5-kinase (COG0263; EC 2.7.2.11): AAY24_RS14830 (WP_046860340.1, 375 aa)
  L-glutamate + ATP = L-glutamyl 5-phosphate + ADP
- ProA, Gamma-glutamyl phosphate reductase (COG0014; EC 1.2.1.41): AAY24_RS11835 (WP_046859849.1, 423 aa)
  L-glutamate 5-semialdehyde + phosphate + NADP(+) = L-glutamyl 5-phosphate + NADPH + H(+)
- ProC, Pyrroline-5-carboxylate reductase (COG0345; EC 1.5.1.2): AAY24_RS09810 (WP_046861184.1, 275 aa)
  (1) L-proline + NAD(+) = (S)-1-pyrroline-5-carboxylate + NADH + 2 H(+). (2) L-proline + NADP(+) = (S)-1-pyrroline-5-carboxylate + NADPH + 2 H(+)
Not found in this genome: OCDMu (COG2423)
